IMP biosynthesis via salvage pathway in Hansschlegelia quercus

Class: Purine metabolism. Proteins placed by automatic annotation (unreviewed entries).

Sub-pathway: IMP from hypoxanthine
Step 1 of 1: hypoxanthine phosphoribosyltransferase (EC 2.4.2.8). Genes: hpt (EYR15_08775, A0A4Q9GMD8)
  IMP + diphosphate = hypoxanthine + 5-phospho-alpha-D-ribose 1-diphosphate [RHEA:17973]
  GMP + diphosphate = guanine + 5-phospho-alpha-D-ribose 1-diphosphate [RHEA:25424]
